Organism: Brachypodium distachyon
Source: MapMan bin assignment (PLAZA 5.0)

Oxygenase (1):
LOC100842424

Kinase (1):
- Bradi3g01894

Multifunctional pyrophosphorylase (1):
- LOC100845164 (UDP-sugar pyrophosphorylase)

MapMan bin: Carbohydrate metabolism > nucleotide sugar biosynthesis > UDP-D-glucuronic acid biosynthesis > myo-inositol oxidation pathway (MIOP)
Identifier: 3.13.3.2
Parent bin: Carbohydrate metabolism > nucleotide sugar biosynthesis > UDP-D-glucuronic acid biosynthesis
Child terms with annotated genes: Carbohydrate metabolism > nucleotide sugar biosynthesis > UDP-D-glucuronic acid biosynthesis > myo-inositol oxidation pathway (MIOP) > myo-inositol oxygenase (1); Carbohydrate metabolism > nucleotide sugar biosynthesis > UDP-D-glucuronic acid biosynthesis > myo-inositol oxidation pathway (MIOP) > D-glucuronic acid kinase (1); Carbohydrate metabolism > nucleotide sugar biosynthesis > UDP-D-glucuronic acid biosynthesis > myo-inositol oxidation pathway (MIOP) > multifunctional UDP-monosaccharide pyrophosphorylase (1)
